Pathway: Phenylalanine, tyrosine and tryptophan biosynthesis - Ferrimonas balearica
KEGG pathway fbl00400
Organism: Ferrimonas balearica (Prokaryotes > Bacteria > other Gammaproteobacteria > Ferrimonas)
The steps and any description are KEGG's general ones. This genome's genes are matched to them by orthology.
Class: Metabolism > Amino acid metabolism

[Shikimate pathway, phosphoenolpyruvate + erythrose-4P => chorismate (module M00022, complete in this genome)]
1. Phosphoenolpyruvate + D-Erythrose 4-phosphate => 2-Dehydro-3-deoxy-D-arabino-heptonate 7-phosphate. Phosphoenolpyruvate + D-Erythrose 4-phosphate + H2O <=> 2-Dehydro-3-deoxy-D-arabino-heptonate 7-phosphate + Orthophosphate (R01826, EC 2.5.1.54). Catalysed by 3-deoxy-7-phosphoheptulonate synthase: Fbal_0880, Fbal_0743, Fbal_2203; 3-deoxy-7-phosphoheptulonate synthase: Fbal_2535.
2. 2-Dehydro-3-deoxy-D-arabino-heptonate 7-phosphate => 3-Dehydroquinate. 2-Dehydro-3-deoxy-D-arabino-heptonate 7-phosphate <=> 3-Dehydroquinate + Orthophosphate (R03083, EC 4.2.3.4). Catalysed by 3-dehydroquinate synthase: Fbal_0322.
3. 3-Dehydroquinate <=> 3-Dehydroshikimate. 3-Dehydroquinate <=> 3-Dehydroshikimate + H2O (R03084, EC 4.2.1.10). Catalysed by 3-dehydroquinate dehydratase II: Fbal_0470.
4. 3-Dehydroshikimate <=> Shikimate. Shikimate + NADP+ <=> 3-Dehydroshikimate + NADPH + H+ (R02413, EC 1.1.1.25). Catalysed by shikimate dehydrogenase: Fbal_0033.
5. Shikimate => Shikimate 3-phosphate. ATP + Shikimate <=> ADP + Shikimate 3-phosphate (R02412, EC 2.7.1.71). Catalysed by shikimate kinase: Fbal_0321.
6. Shikimate 3-phosphate <=> 5-O-(1-Carboxyvinyl)-3-phosphoshikimate. Phosphoenolpyruvate + Shikimate 3-phosphate <=> Orthophosphate + 5-O-(1-Carboxyvinyl)-3-phosphoshikimate (R03460, EC 2.5.1.19). Catalysed by 3-phosphoshikimate 1-carboxyvinyltransferase: Fbal_1940.
7. 5-O-(1-Carboxyvinyl)-3-phosphoshikimate => Chorismate. 5-O-(1-Carboxyvinyl)-3-phosphoshikimate <=> Chorismate + Orthophosphate (R01714, EC 4.2.3.5). Catalysed by chorismate synthase: Fbal_2621.

[Tryptophan biosynthesis, chorismate => tryptophan (module M00023, complete in this genome)]
1. Chorismate => Anthranilate. Chorismate + Ammonia <=> Anthranilate + Pyruvate + H2O (R00985, EC 4.1.3.27). Catalysed by anthranilate synthase component I: Fbal_2536; anthranilate synthase component II: Fbal_2537. Alternatively: Chorismate + L-Glutamine <=> Anthranilate + Pyruvate + L-Glutamate (R00986, EC 4.1.3.27). Catalysed by anthranilate synthase component I: Fbal_2536; anthranilate synthase component II: Fbal_2537.
2. Anthranilate <=> N-(5-Phospho-D-ribosyl)anthranilate. N-(5-Phospho-D-ribosyl)anthranilate + Diphosphate <=> Anthranilate + 5-Phospho-alpha-D-ribose 1-diphosphate (R01073, EC 2.4.2.18). Catalysed by anthranilate phosphoribosyltransferase: Fbal_2538.
3. N-(5-Phospho-D-ribosyl)anthranilate <=> 1-(2-Carboxyphenylamino)-1-deoxy-D-ribulose 5-phosphate (R03509, EC 5.3.1.24). Catalysed by indole-3-glycerol phosphate synthase / phosphoribosylanthranilate isomerase: phosphoribosylanthranilate isomerase (Fbal_2539).
4. 1-(2-Carboxyphenylamino)-1-deoxy-D-ribulose 5-phosphate <=> Indoleglycerol phosphate. 1-(2-Carboxyphenylamino)-1-deoxy-D-ribulose 5-phosphate <=> Indoleglycerol phosphate + CO2 + H2O (R03508, EC 4.1.1.48). Catalysed by indole-3-glycerol phosphate synthase / phosphoribosylanthranilate isomerase: phosphoribosylanthranilate isomerase.
5. Indoleglycerol phosphate <=> L-Tryptophan. L-Serine + Indoleglycerol phosphate <=> L-Tryptophan + D-Glyceraldehyde 3-phosphate + H2O (R02722, EC 4.2.1.20). Catalysed by tryptophan synthase alpha chain: Fbal_2541; tryptophan synthase beta chain: Fbal_2540.

[Phenylalanine biosynthesis, chorismate => phenylpyruvate => phenylalanine (module M00024, partly present)]
1. Chorismate <=> Prephenate (R01715, EC 5.4.99.5). Catalysed by chorismate mutase / prephenate dehydratase: Fbal_0753; chorismate mutase / prephenate dehydrogenase: Fbal_0744.
2. Prephenate => Phenylpyruvate. Prephenate <=> Phenylpyruvate + H2O + CO2 (R01373, EC 4.2.1.51). Catalysed by chorismate mutase / prephenate dehydratase: Fbal_0753.
3. Phenylpyruvate <=> L-Phenylalanine. L-Phenylalanine + 2-Oxoglutarate <=> Phenylpyruvate + L-Glutamate (R00694, EC 2.6.1.1, 2.6.1.9). Catalysed by aspartate aminotransferase: Fbal_1917; histidinol-phosphate aminotransferase: Fbal_3558, Fbal_1941, Fbal_1711.

[Tyrosine biosynthesis, chorismate => HPP => tyrosine (module M00025, partly present)]
1. Chorismate <=> Prephenate. Reaction R01715 (Fbal_0753, Fbal_0744), as in step 1 of module M00024.
2. Prephenate <=> 3-(4-Hydroxyphenyl)pyruvate. Prephenate + NAD+ <=> 3-(4-Hydroxyphenyl)pyruvate + CO2 + NADH + H+ (R01728, EC 1.3.1.12). Catalysed by chorismate mutase / prephenate dehydrogenase: Fbal_0744.
3. 3-(4-Hydroxyphenyl)pyruvate <=> L-Tyrosine. L-Tyrosine + 2-Oxoglutarate <=> 3-(4-Hydroxyphenyl)pyruvate + L-Glutamate (R00734, EC 2.6.1.1, 2.6.1.9). Catalysed by aspartate aminotransferase: Fbal_1917; histidinol-phosphate aminotransferase: Fbal_3558, Fbal_1941, Fbal_1711.

[Further reactions]
* L-Arogenate => L-Phenylalanine. L-Arogenate <=> L-Phenylalanine + H2O + CO2 (R00691, EC 4.2.1.51). Catalysed by chorismate mutase / prephenate dehydratase: Fbal_0753.
* Indoleglycerol phosphate <=> Indole. Indoleglycerol phosphate <=> Indole + D-Glyceraldehyde 3-phosphate (R02340, EC 4.2.1.20). Catalysed by tryptophan synthase alpha chain: Fbal_2541; tryptophan synthase beta chain: Fbal_2540.
* Indole => L-Tryptophan. L-Serine + Indole <=> L-Tryptophan + H2O (R00674, EC 4.2.1.20). Catalysed by tryptophan synthase alpha chain: Fbal_2541; tryptophan synthase beta chain: Fbal_2540.
* L-Phenylalanine => L-Tyrosine. Tetrahydrobiopterin + L-Phenylalanine + Oxygen <=> Dihydrobiopterin + L-Tyrosine + H2O (R01795, EC 1.14.16.1). Catalysed by phenylalanine-4-hydroxylase: Fbal_2580.

[Modules complete in this genome]
* Shikimate pathway, phosphoenolpyruvate + erythrose-4P => chorismate (M00022)
* Tryptophan biosynthesis, chorismate => tryptophan (M00023)
